L-cysteine biosynthesis in Pogona vitticeps

Class: Amino-acid biosynthesis. Proteins placed by automatic annotation (unreviewed entries).

Sub-pathway: L-cysteine from L-homocysteine and L-serine
Step 1 of 2: cystathionine beta-synthase (EC 4.2.1.22). Genes: LOC110074069 (A0A6J0SXQ1)
  L-homocysteine + L-serine = L,L-cystathionine + H2O [RHEA:10112]
